ceramide degradation

Organism: Dioscorea rotundata
Source: DrotundataCyc enzyme list, placed on PMN pathways by enzyme name (computationally predicted pathway/genome database)

Identifier: PWY-6483
Pathway class: Fatty Acid and Lipid Degradation
Evidence in the reference record: computational

Summary (from the reference record of this pathway):
General Background Sphingolipids are ubiquitous cell components present in eukaryotes and bacteria. A sphingolipid molecule is typically composed of a long-chain base (LCB, also known as sphingoid base), an amide linked fatty acyl chain, and a polar head. Ceramides (without a polar head group), glycosylceramides, and glycosylinositolphosphoceramides (GIPCs) are the predominant plant sphingolipids. Sphingomyelin, with phosphocholine as the polar head group, is the major sphingolipid in animals. Yeast contains predominantly inositolphosphoceramides (reviewed in [PMID 20028469]. Some physiological roles of sphingolipids have been determined. Ceramides have been well known as inducers of programmed cell death in animal cells, and the same role was evidenced in plants (reviewed in [PMID 20028469]). In plants, GIPCs are involved in maintaining Golgi and ER integrity, in symbiosis, and function as GPI anchors for proteins (reviewed in [PMID 20028469]). Glycosylsphingolipids play roles in increasing plasma membrane stability, reducing ion permeability and pathogenesis. They were also implicated in chilling and freezing tolerance, as well as drought tolerance in plants (reviewed in [PMID 20028469]). Free LCBs (sphingoids) and phosphorylated LCBs (LCB-Ps, sphingoid 1-phosphates) were implicated as mediators of cellular responses. Like ceramides, LCBs were shown to promote programmed cell death in mammalian and plant cells. LCB-Ps were shown to be signaling intermediates in various cellular responses such as proliferation, differentiation, and cytoskeleton organization (reviewed in [PMID 20028469]). About This Pathway Ceramides are degraded by ceramidases. Ceramidases hydrolyze the N-acyl linkage between the long chain bases and the fatty acyl moieties. Ceramidases have been well characterized from human, yeast and a number of other organisms. The only characterized plant ceramidase is a rice ceramidase which however did not act with any of the predominant plant ceramides in vitro [PMID 18547394]. Expressing the rice ceramidase in a yeast mutant increased the yeast endogenous phytoceramide level, which indicated a reverse ceramidase activity of the rice enzyme. The in planta role of this plant ceramidase is unclear. Free long chain bases liberated from ceramides are further degraded into corresponding aldehydes and a phosphorylethanolamine via the intermediate long chain base 1-phosphates.

Steps:
1. a ceramide + H2O => a sphingoid base + a fatty acid (EC 3.5.1.23; RXN-11375)
   no enzyme is linked to this step in the database
2. a sphingoid base + ATP => a sphingoid 1-phosphate + ADP + H+ (EC 2.7.1.91; RXN-11376)
   enzyme: sphingoid base kinase, encoded by DRNTG_26477, DRNTG_27213, DRNTG_27214, DRNTG_28462, DRNTG_06347
3. a sphingoid 1-phosphate => O-phosphoethanolamine + an aldehyde (RXN-11377)
   no enzyme is linked to this step in the database

Genes (5): DRNTG_26477, DRNTG_27213, DRNTG_27214, DRNTG_28462, DRNTG_06347
